A KEGG organism pathway
Organism: Corynebacterium rouxii (Prokaryotes > Bacteria > Actinomycetota > Corynebacterium)
The steps and any description are KEGG's general ones. This genome's genes are matched to them by orthology.
Only part of this genome's gene assignments is listed here.

## Genes
  FRC0190_01568: ribonuclease 3 [K03685; EC 3.1.26.3]
  FRC0190_01840: oligoribonuclease [K13288; EC 3.1.-.-]

Name of this pathway: Ribosome biogenesis in eukaryotes - Corynebacterium rouxii
KEGG pathway crf03008
Class: Genetic Information Processing > Translation
